A KEGG organism pathway
Organism: Thermochromatium tepidum (Prokaryotes > Bacteria > other Gammaproteobacteria > Thermochromatium)
Derived from the reference map by orthology, which does not show that the pathway is active here.

## Reactions
* L-Alanine <=> D-Alanine (R00401, EC 5.1.1.1). Catalysed by alanine racemase: alr (E6P07_05570).
* D-Alanine => D-Alanyl-D-alanine. ATP + 2 D-Alanine <=> ADP + Orthophosphate + D-Alanyl-D-alanine (R01150, EC 6.3.2.4). Catalysed by D-alanine-D-alanine ligase: E6P07_01985.
* D-Glutamate => UDP-N-acetylmuramoyl-L-alanyl-D-glutamate. ATP + UDP-N-acetylmuramoyl-L-alanine + D-Glutamate <=> ADP + Orthophosphate + UDP-N-acetylmuramoyl-L-alanyl-D-glutamate (R02783, EC 6.3.2.9). Catalysed by UDP-N-acetylmuramoylalanine--D-glutamate ligase: E6P07_01960.
* L-Glutamate <=> D-Glutamate (R00260, EC 5.1.1.3). Catalysed by glutamate racemase: E6P07_08480.
* LL-2,6-Diaminoheptanedioate <=> meso-2,6-Diaminoheptanedioate (R02735, EC 5.1.1.7). Catalysed by diaminopimelate epimerase: dapF (E6P07_01425).
* meso-2,6-Diaminoheptanedioate => L-Lysine. meso-2,6-Diaminoheptanedioate <=> L-Lysine + CO2 (R00451, EC 4.1.1.20). Catalysed by diaminopimelate decarboxylase: lysA (E6P07_01435).

This pathway is D-Amino acid metabolism - Thermochromatium tepidum.
KEGG pathway ttp00470
Class: Metabolism > Metabolism of other amino acids
